RNA polymerase in Candidatus Schneideria nysicola

Genome GCF_019923565.1 (Gammaproteobacteria); 5 of 16 orthologous groups present.

- RpoA, DNA-directed RNA polymerase, alpha subunit/40 kD subunit (COG0202): KEC37_RS02515 (WP_223139065.1, 329 aa)
- RpoB, DNA-directed RNA polymerase, beta subunit/140 kD subunit (COG0085): KEC37_RS02560 (WP_223139556.1, 1343 aa)
- RpoC, DNA-directed RNA polymerase, beta' subunit/160 kD subunit (COG0086): KEC37_RS02555 (WP_223139555.1, 1407 aa)
- RpoD, DNA-directed RNA polymerase, sigma subunit (sigma70/sigma32) (COG0568): KEC37_RS01055 (WP_223139738.1, 623 aa), KEC37_RS02875 (WP_223139595.1, 284 aa)
- RpoZ, DNA-directed RNA polymerase, subunit K/omega (COG1758): KEC37_RS02695 (WP_223138594.1, 71 aa)
Not found in this genome: RpoE (COG1595), RpoE (COG3343), RpoEps (COG5503), RpoF (COG1460), RpoN (COG1508), FliA (COG1191), RPB5 (COG2012), RPB7 (COG1095), RPB9 (COG1594), RPB11 (COG1761), RPC10 (COG1996)
